# Fc epsilon RI signaling pathway - Marmota marmota marmota (Alpine marmot)
KEGG pathway mmma04664
Organism: Marmota marmota marmota (Alpine marmot) (Eukaryotes > Animals > Mammals > Rodents)
The steps and any description are KEGG's general ones. This genome's genes are matched to them by orthology.
Class: Organismal Systems > Immune system

[Interactions and regulation (reference wiring, genes placed by orthology)]
- Inpp5d inhibits Phosphatidylinositol-3,4,5-trisphosphate.
- Phosphatidylinositol-3,4,5-trisphosphate binds Plcg1/Plcg2.
- Plcg1/Plcg2 activates D-myo-Inositol 1,4,5-trisphosphate.
- Lyn activates Ms4a2, Fcer1g, Btk and Syk by phosphorylation.
- Lyn inhibits Fyn.
- Btk activates Plcg1/Plcg2 by phosphorylation.
- Fyn activates Gab2 by phosphorylation.
- Gab2 activates Pik3cb group (Pik3cb, Pik3ca, Pik3cd, Pik3r1, Pik3r3, Pik3r2).
- Pik3cb group activates Pdpk1 and Rac1/Rac3.
- Pdpk1 activates Akt3/Akt1/Akt2.
- Rac1/Rac3 activates Map2k4/Map2k7 and Map2k6/107157178 [MAP2K3].
- Map2k6/107157178 [MAP2K3] activates Mapk14 group (Mapk14, Mapk13, 107134469 [P38], 107134485 [P38], 107160230 [P38]).
- Map2k4/Map2k7 activates Mapk8 group (Mapk8, Mapk10, Mapk9, 107144171 [JNK]).
- Syk activates Plcg1/Plcg2, Pik3cb group, Lcp2, Vav3/Vav1/Vav2 and Lat by phosphorylation.
- Syk activates Gab2.
- Syk binds Fcer1g.
- Lcp2 activates Plcg1/Plcg2 and Vav3/Vav1/Vav2.
- Vav3/Vav1/Vav2 activates Rac1/Rac3.
- Lat activates Grb2.
- Grb2 activates Sos1/Sos2.
- Sos1/Sos2 activates Hras/Kras/Nras.
- Hras/Kras/Nras activates Raf1.
- Raf1 activates Map2k1/Map2k2.
- Map2k1/Map2k2 activates Mapk3/Mapk1 by phosphorylation.
- Mapk3/Mapk1 activates Pla2g4d group (Pla2g4d, Pla2g4e, Pla2g4f, Pla2g4b, Pla2g4a, Pla2g4c).
- Pla2g4d group activates Arachidonate.

[Genes]
- Alox5 (107153379): polyunsaturated fatty acid 5-lipoxygenase isoform X1 [K00461; EC 1.13.11.34]
- Pik3cb (107143149): phosphatidylinositol 4,5-bisphosphate 3-kinase catalytic subunit beta isoform isoform X1 [K00922; EC 2.7.1.153]
- Pik3ca (107149519): phosphatidylinositol 4,5-bisphosphate 3-kinase catalytic subunit alpha isoform [K00922; EC 2.7.1.153]
- Pik3cd (107155522): phosphatidylinositol 4,5-bisphosphate 3-kinase catalytic subunit delta isoform isoform X1 [K00922; EC 2.7.1.153]
- Plcg1 (107138082): 1-phosphatidylinositol 4,5-bisphosphate phosphodiesterase gamma-1 [K01116; EC 3.1.4.11]
- Pik3r1 (107139438): phosphatidylinositol 3-kinase regulatory subunit alpha isoform X2 [K02649]
- Pik3r3 (107141811): phosphatidylinositol 3-kinase regulatory subunit gamma [K02649]
- Pik3r2 (107145061): phosphatidylinositol 3-kinase regulatory subunit beta [K02649]
- Prkca (107158309): protein kinase C alpha type [K02677; EC 2.7.11.13]
- Hras (107157108): GTPase HRas isoform X1 [K02833]
- Inpp5d (107138807): phosphatidylinositol 3,4,5-trisphosphate 5-phosphatase 1 [K03084; EC 3.1.3.86]
- Sos1 (107137015): son of sevenless homolog 1 [K03099]
- Sos2 (107143517): son of sevenless homolog 2 [K03099]
- Tnf (107143715): tumor necrosis factor [K03156]
- Grb2 (107157785): growth factor receptor-bound protein 2 [K04364]
- Raf1 (107150090): RAF proto-oncogene serine/threonine-protein kinase isoform X2 [K04366; EC 2.7.11.1]
- Map2k1 (107138000): dual specificity mitogen-activated protein kinase kinase 1 isoform X1 [K04368; EC 2.7.12.2]
- Map2k2 (107157283): dual specificity mitogen-activated protein kinase kinase 2 [K04369; EC 2.7.12.2]
- Mapk3 (107146562): mitogen-activated protein kinase 3 [K04371; EC 2.7.11.24]
- Mapk1 (107154676): mitogen-activated protein kinase 1 [K04371; EC 2.7.11.24]
- Rac1 (107155970): ras-related C3 botulinum toxin substrate 1 isoform X2 [K04392]
- Map2k4 (107158053): dual specificity mitogen-activated protein kinase kinase 4 [K04430; EC 2.7.12.2]
- Map2k7 (107157355): dual specificity mitogen-activated protein kinase kinase 7 isoform X1 [K04431; EC 2.7.12.2]
- 107157178: dual specificity mitogen-activated protein kinase kinase 3 isoform X1 [K04432; EC 2.7.12.2]
- Map2k6 (107157181): dual specificity mitogen-activated protein kinase kinase 6 isoform X2 [K04433; EC 2.7.12.2]
- 107144171: LOW QUALITY PROTEIN: mitogen-activated protein kinase 8-like [K04440; EC 2.7.11.24]
- Mapk8 (107153372): mitogen-activated protein kinase 8 isoform X1 [K04440; EC 2.7.11.24]
- Mapk10 (107153644): mitogen-activated protein kinase 10 isoform X1 [K04440; EC 2.7.11.24]
- Mapk9 (107159793): mitogen-activated protein kinase 9 isoform X1 [K04440; EC 2.7.11.24]
- 107134469: mitogen-activated protein kinase 12 isoform X1 [K04441; EC 2.7.11.24]
- 107134485: mitogen-activated protein kinase 11 [K04441; EC 2.7.11.24]
- Mapk14 (107143838): mitogen-activated protein kinase 14 isoform X1 [K04441; EC 2.7.11.24]
- Mapk13 (107143841): mitogen-activated protein kinase 13 isoform X3 [K04441; EC 2.7.11.24]
- 107160230: mitogen-activated protein kinase 12-like isoform X1 [K04441; EC 2.7.11.24]
- Akt3 (107140468): RAC-gamma serine/threonine-protein kinase isoform X2 [K04456; EC 2.7.11.1]
- Akt1 (107151082): RAC-alpha serine/threonine-protein kinase isoform X1 [K04456; EC 2.7.11.1]
- Akt2 (107151462): RAC-beta serine/threonine-protein kinase isoform X1 [K04456; EC 2.7.11.1]
- Il3 (107147998): interleukin-3 [K04736]
- Csf2 (107148177): granulocyte-macrophage colony-stimulating factor [K05427]
- Il5 (107148178): interleukin-5 [K05428]
- Il4 (107148001): interleukin-4 [K05430]
- Il13 (107148000): interleukin-13 [K05435]
- Fyn (107154658): tyrosine-protein kinase Fyn isoform X1 [K05703; EC 2.7.10.2]
- Vav3 (107156565): guanine nucleotide exchange factor VAV3 isoform X3 [K05730]
- Vav1 (107157333): proto-oncogene vav [K05730]
- Vav2 (107159137): guanine nucleotide exchange factor VAV2 isoform X1 [K05730]
- Lyn (107142398): tyrosine-protein kinase Lyn isoform X1 [K05854; EC 2.7.10.2]
- Syk (107157604): tyrosine-protein kinase SYK isoform X1 [K05855; EC 2.7.10.2]
- Plcg2 (107150868): 1-phosphatidylinositol 4,5-bisphosphate phosphodiesterase gamma-2 isoform X2 [K05859; EC 3.1.4.11]
- Pdpk1 (107146703): 3-phosphoinositide-dependent protein kinase 1 [K06276; EC 2.7.11.1]
- Lcp2 (107148044): lymphocyte cytosolic protein 2 [K07361]
- Lat (107146887): linker for activation of T-cells family member 1 isoform X1 [K07362]
- Btk (107156260): tyrosine-protein kinase BTK [K07370; EC 2.7.10.2]
- Kras (107152729): GTPase KRas isoform X1 [K07827]
- Nras (107156178): GTPase NRas [K07828]
- Rac3 (107157825): ras-related C3 botulinum toxin substrate 3 [K07861]
- Fcer1g (107147472): high affinity immunoglobulin epsilon receptor subunit gamma [K07983]
- Fcer1a (107147266): high affinity immunoglobulin epsilon receptor subunit alpha [K08089]
- Ms4a2 (107135422): high affinity immunoglobulin epsilon receptor subunit beta [K08090]
- Gab2 (107135471): GRB2-associated-binding protein 2 [K08091]
- Pla2g4d (107137643): cytosolic phospholipase A2 delta [K16342; EC 3.1.1.4]
- Pla2g4e (107137645): cytosolic phospholipase A2 epsilon isoform X1 [K16342; EC 3.1.1.4]
- Pla2g4f (107138189): cytosolic phospholipase A2 zeta isoform X1 [K16342; EC 3.1.1.4]
- Pla2g4b (107138195): cytosolic phospholipase A2 beta [K16342; EC 3.1.1.4]
- Pla2g4a (107147293): cytosolic phospholipase A2 [K16342; EC 3.1.1.4]
- Pla2g4c (107151580): cytosolic phospholipase A2 gamma isoform X1 [K16342; EC 3.1.1.4]
- Alox5ap (107140972): arachidonate 5-lipoxygenase-activating protein [K20735]
